A KEGG organism pathway
Organism: Triticum aestivum (bread wheat) (Eukaryotes > Plants > Monocots > Grass family)
Derived from the reference map by orthology, which does not show that the pathway is active here.

Genes
  123043531: probable AMP deaminase [K01490; EC 3.5.4.6]
  123051393: probable AMP deaminase [K01490; EC 3.5.4.6]
  123052783: probable AMP deaminase [K01490; EC 3.5.4.6]
  123129105: probable AMP deaminase [K01490; EC 3.5.4.6]
  123181730: probable AMP deaminase isoform X1 [K01490; EC 3.5.4.6]
  123187339: probable AMP deaminase [K01490; EC 3.5.4.6]
  123085386: cytosolic enolase 3-like [K01689; EC 4.2.1.11]
  123087867: enolase 1-like [K01689; EC 4.2.1.11]
  123092649: cytosolic enolase 3-like isoform X1 [K01689; EC 4.2.1.11]
  123097957: cytosolic enolase 3-like isoform X1 [K01689; EC 4.2.1.11]
  123101998: enolase-like isoform X1 [K01689; EC 4.2.1.11]
  123102003: enolase-like isoform X1 [K01689; EC 4.2.1.11]
  123103623: enolase 1 [K01689; EC 4.2.1.11]
  123110113: enolase-like [K01689; EC 4.2.1.11]
  123110114: enolase [K01689; EC 4.2.1.11]
  123111836: enolase 1 [K01689; EC 4.2.1.11]
  123119121: enolase-like [K01689; EC 4.2.1.11]
  123119125: enolase-like isoform X1 [K01689; EC 4.2.1.11]
  123121400: enolase 1 [K01689; EC 4.2.1.11]
  123149998: enolase 1-like [K01689; EC 4.2.1.11]
  123165975: enolase 1 [K01689; EC 4.2.1.11]
  123043744: F-actin-capping protein subunit alpha-like isoform X1 [K10364]
  123051606: F-actin-capping protein subunit alpha-like [K10364]
  123187541: F-actin-capping protein subunit alpha-like [K10364]
  123086009: probable F-actin-capping protein subunit beta [K10365]
  123092173: probable F-actin-capping protein subunit beta [K10365]
  123097382: probable F-actin-capping protein subunit beta [K10365]
  123039455: SUN domain-containing protein 1-like [K19347]
  123061062: SUN domain-containing protein 1-like [K19347]
  123069651: SUN domain-containing protein 1-like [K19347]
  123078138: SUN domain-containing protein 1-like [K19347]
  123111619: SUN domain-containing protein 1-like [K19347]
  123180428: SUN domain-containing protein 1-like [K19347]

This pathway is Cytoskeleton in muscle cells - Triticum aestivum (bread wheat).
KEGG pathway taes04820
Class: Cellular Processes > Cell motility
